Organism: Solanum tuberosum
Source: MapMan bin assignment (Mercator4 v7, UniTato)

Genes assigned to this bin (1):
- Soltu.DM.07G000030

MapMan bin: Cell division > DNA replication > preinitiation > MCM2-7 replicative DNA helicase complex > component *(MCM5)
Identifier: 12.1.1.2.4
Parent bin: Cell division > DNA replication > preinitiation > MCM2-7 replicative DNA helicase complex
